Organism: Kaustia mangrovi R1DC25, genome GCF_015482775.1 (Alphaproteobacteria); 8 of 9 orthologous groups of one pathway present.

- SecA, Preprotein translocase subunit SecA (COG0653): HW532_RS10410 (WP_213164297.1, 913 aa)
- SecB, Preprotein translocase subunit SecB (COG1952): HW532_RS12075 (WP_213164543.1, 160 aa)
- SecE, Preprotein translocase subunit SecE (COG0690): HW532_RS00375 (WP_213162544.1, 65 aa)
- SecG, Protein translocase subunit SecG (COG1314): HW532_RS01320 (WP_213162707.1, 123 aa)
- SecY, Preprotein translocase subunit SecY (COG0201): HW532_RS00540 (WP_213162577.1, 443 aa)
- Srp, Signal recognition particle GTPase Srp/Ffh (COG0541): HW532_RS06265 (WP_213163571.1, 515 aa)
- FtsY, Signal recognition particle GTPase FtsY (COG0552): HW532_RS06240 (WP_213163566.1, 417 aa)
- YidC, Membrane protein insertase Oxa1/YidC/SpoIIIJ (COG0706): HW532_RS13405 (WP_213160958.1, 609 aa)
Not found in this genome: Oxa1 (COG1422)

Pathway or system: Sec pathway.
